Tetrahydrofolate interconversion in Cytobacillus horneckiae

Class: One-carbon metabolism. Proteins placed by automatic annotation (unreviewed entries).

Member: glycine hydroxymethyltransferase (EC 2.1.2.1). Genes: glyA (CWS20_14540, A0A2N0ZFX3)
  (6R)-5,10-methylene-5,6,7,8-tetrahydrofolate + glycine + H2O = (6S)-5,6,7,8-tetrahydrofolate + L-serine [RHEA:15481]
Member: formate--tetrahydrofolate ligase (EC 6.3.4.3). Genes: fhs (CWS20_03460, A0A2N0ZKM6)
  (6S)-5,6,7,8-tetrahydrofolate + formate + ATP = (6R)-10-formyltetrahydrofolate + ADP + phosphate [RHEA:20221]
Member: methylenetetrahydrofolate dehydrogenase (NADP(+)) (EC 1.5.1.5); methenyltetrahydrofolate cyclohydrolase (EC 3.5.4.9). Genes: folD (CWS20_04620, A0A2N0ZLA5)
  (6R)-5,10-methylene-5,6,7,8-tetrahydrofolate + NADP(+) = (6R)-5,10-methenyltetrahydrofolate + NADPH [RHEA:22812]
  (6R)-5,10-methenyltetrahydrofolate + H2O = (6R)-10-formyltetrahydrofolate + H(+) [RHEA:23700]
Other members. Genes: CWS20_12155 (A0A2N0ZGV4)
